Photosynthesis > photophosphorylation > photosystem II > PS-II complex > component PsbR
Panicum hallii, MapMan bin assignment (PLAZA 5.0)

Identifier: 1.1.1.2.8
Parent bin: Photosynthesis > photophosphorylation > photosystem II > PS-II complex

Genes assigned to this bin (2):
- Pahal.2G024400
- Pahal.6G063600
